Target: HGFAC
Organism: Homo sapiens
Evidence: text mining, prediction, high-throughput screens or automatic expansion of pathway diagrams; not curated as such by hand
Identifier: Q04756
Protein name: Hepatocyte growth factor activator serine protease

Text-mined or predicted regulation:
- HIF1A (Hypoxia-inducible factor 1-alpha) induces transcription of HGFAC [ExTRI; PMID 18422749]
- Transcription factors without a cited paper, each regulates transcription of HGFAC: CTCF, EGR1, HNF4A, STAT1 [PAZAR, DoRothEA confidence D]; CTCFL, ZBTB7A [ReMap, DoRothEA confidence D]; TFAP2C [HOCOMOCO, PAZAR, DoRothEA confidence C]